# Motor proteins - Oncorhynchus keta (chum salmon)
KEGG pathway oke04814
Organism: Oncorhynchus keta (chum salmon) (Eukaryotes > Animals > Fishes > other Teleostei)
Projected from a reference pathway through KEGG orthologs, so not all of it need apply to this organism.
Class: Cellular Processes > Cell motility

Genes:
118368969: uncharacterized protein LOC118368969 isoform X1 [K04648]
118382566: LOW QUALITY PROTEIN: dynactin subunit 1-like [K04648]
118392177: dynactin subunit 1 isoform X1 [K04648]
118378045: actin, non-muscle 6.2-like [K05692]
127906063: actin, non-muscle 6.2-like [K05692]
127920349: actin, non-muscle 6.2 isoform X1 [K05692]
127922739: actin, cytoplasmic 1 [K05692]
actb1 (127928265): actin, cytoplasmic 1 [K05692]
127930172: actin, non-muscle 6.2-like [K05692]
127930173: actin, non-muscle 6.2 [K05692]
myl1 (118366642): myosin light chain 1, skeletal muscle isoform [K05738]
118386326: myosin light chain 1, skeletal muscle isoform-like [K05738]
118359633: troponin C, slow skeletal and cardiac muscles-like [K05865]
118359754: troponin C, slow skeletal and cardiac muscles-like [K05865]
tnnc1a (118361393): troponin C type 1a (slow) [K05865]
tuba5 (118359924): tubulin alpha 5 isoform X1 [K07374]
118360050: tubulin alpha-1B chain-like [K07374]
118360052: tubulin alpha chain-like [K07374]
118360716: tubulin alpha chain isoform X1 [K07374]
118360728: tubulin alpha-1C chain [K07374]
118360801: tubulin alpha-8 chain-like [K07374]
118374192: tubulin alpha chain [K07374]
118374193: tubulin alpha chain-like isoform X1 [K07374]
118374195: tubulin alpha chain-like [K07374]
118376248: tubulin alpha-1A chain-like [K07374]
118376254: tubulin alpha chain-like [K07374]
118378399: tubulin alpha chain-like [K07374]
118380832: tubulin alpha chain-like [K07374]
118385418: tubulin alpha chain, testis-specific isoform X1 [K07374]
118388674: tubulin alpha chain-like [K07374]
118388675: tubulin alpha-1C chain [K07374]
118388677: tubulin alpha chain-like [K07374]
118391577: tubulin alpha-8 chain-like [K07374]
118391584: tubulin alpha-8 chain-like [K07374]
118395810: tubulin alpha chain-like [K07374]
118400374: tubulin alpha-1C chain [K07374]
118358174: tubulin beta-1 chain [K07375]
118363408: tubulin beta-4B chain-like [K07375]
118363672: tubulin beta-4B chain-like [K07375]
118364561: tubulin beta chain-like [K07375]
118370136: tubulin beta-4B chain-like [K07375]
118372441: tubulin beta-3 chain [K07375]
118373679: tubulin beta-6 chain-like [K07375]
tubb6 (118374396): tubulin, beta 6 class V [K07375]
118374457: tubulin beta-4B chain-like [K07375]
118374461: tubulin beta-4B chain-like [K07375]
118375650: tubulin beta-1 chain [K07375]
118376625: tubulin beta-4B chain-like [K07375]
tubb4ba (118387312): beta-tubulin family protein isoform X1 [K07375]
118393932: tubulin beta-3 chain [K07375]
118394761: tubulin beta-2A chain-like [K07375]
118398197: tubulin beta chain isoform X2 [K07375]
118398806: tubulin beta chain-like [K07375]
118399294: tubulin beta chain [K07375]
118402013: tubulin beta-2A chain-like isoform X1 [K07375]
127930089: tubulin beta-4B chain-like [K07375]
myo3b (118367083): myosin-IIIb isoform X1 [K08834; EC 2.7.11.1]
myo3a (118372289): myosin-IIIa isoform X1 [K08834; EC 2.7.11.1]
118398069: tropomyosin alpha-3 chain isoform X1 [K09290]
118399439: tropomyosin alpha-3 chain isoform X1 [K09290]
118388749: myosin regulatory light chain 2, ventricular/cardiac muscle isoform [K10351]
118364655: myosin-9-like isoform X1 [K10352]
118364819: myosin-9-like isoform X1 [K10352]
118365503: myosin-10 isoform X1 [K10352]
118365701: myosin-10-like isoform X1 [K10352]
118378159: LOW QUALITY PROTEIN: myosin-11-like [K10352]
118383026: LOW QUALITY PROTEIN: myosin-11-like [K10352]
118384182: myosin-10-like isoform X1 [K10352]
118384612: myosin-9-like isoform X1 [K10352]
118389310: myosin-9-like isoform X1 [K10352]
118389408: myosin-10-like isoform X1 [K10352]
118395185: uncharacterized protein LOC118395185 [K10355]
118357647: unconventional myosin-Id isoform X1 [K10356]
118359183: unconventional myosin-If-like [K10356]
118366648: unconventional myosin-Ib-like isoform X1 [K10356]
118367064: unconventional myosin-Id isoform X1 [K10356]
118373331: unconventional myosin-Ie-like [K10356]
118386330: unconventional myosin-Ib-like isoform X1 [K10356]
118387672: unconventional myosin-Ih-like isoform X1 [K10356]
118390208: unconventional myosin-Ic-like isoform X1 [K10356]
myo1f (118390455): unconventional myosin-If [K10356]
118391269: unconventional myosin-Ic-like isoform X1 [K10356]
118392931: unconventional myosin-Ih-like [K10356]
118393870: unconventional myosin-Ie-like isoform X1 [K10356]
118396381: unconventional myosin-Ic-like isoform X1 [K10356]
118396825: unconventional myosin-Ic-like isoform X1 [K10356]
118397655: unconventional myosin-Ig-like [K10356]
118358802: unconventional myosin-Vc [K10357]
118359448: unconventional myosin-Vb [K10357]
118380836: LOW QUALITY PROTEIN: unconventional myosin-Va-like [K10357]
myo5aa (118382403): unconventional myosin-Va [K10357]
myo5b (118387730): unconventional myosin-Vb isoform X1 [K10357]
118391600: unconventional myosin-Vb-like isoform X1 [K10357]
127908480: LOW QUALITY PROTEIN: unconventional myosin-Vc-like [K10357]
118368501: unconventional myosin-VI-like isoform X1 [K10358]
myo6a (118386703): myosin VIa isoform X1 [K10358]
118398780: unconventional myosin-VI-like isoform X1 [K10358]
118378832: unconventional myosin-VIIa-like isoform X1 [K10359]
118390659: unconventional myosin-VIIa-like [K10359]
118391763: unconventional myosin-VIIa-like [K10359]
118374591: unconventional myosin-IXAa-like [K10360]
118388632: unconventional myosin-IXb-like isoform X1 [K10360]
118395235: unconventional myosin-IXb-like isoform X1 [K10360]
118401423: unconventional myosin-IXb-like isoform X1 [K10360]
118374305: unconventional myosin-XV-like [K10361]
118399218: unconventional myosin-XVB-like [K10361]
118370744: unconventional myosin-XVIIIa-like isoform X1 [K10362]
118376166: unconventional myosin-XVIIIa-like isoform X1 [K10362]
118377961: unconventional myosin-XVIIIb isoform X1 [K10362]
118390287: unconventional myosin-XVIIIa-like isoform X8 [K10362]
118391357: unconventional myosin-XVIIIa-like [K10362]
118359574: F-actin-capping protein subunit alpha-1-like isoform X2 [K10364]
118370722: F-actin-capping protein subunit alpha-2 [K10364]
118388255: F-actin-capping protein subunit alpha-1 [K10364]
118399976: F-actin-capping protein subunit alpha-1-like [K10364]
118400970: F-actin-capping protein subunit alpha-2-like isoform X1 [K10364]
capzb (118388529): F-actin-capping protein subunit beta isoform X1 [K10365]
118400276: F-actin-capping protein subunit beta isoforms 1 and 2 isoform X1 [K10365]
118366218: troponin I, slow skeletal muscle-like [K10371]
118371660: troponin I, cardiac muscle-like [K10371]
118371661: troponin I, cardiac muscle-like [K10371]
118371669: troponin I, slow skeletal muscle-like [K10371]
118372704: troponin I, slow skeletal muscle-like [K10371]
118388236: troponin I, slow skeletal muscle-like [K10371]
118392327: troponin I, slow skeletal muscle-like [K10371]
tnni1c (118396770): troponin I, skeletal, slow c isoform X1 [K10371]
tnni1b (118399734): troponin I type 1b (skeletal, slow) [K10371]
118400715: troponin I, slow skeletal muscle-like [K10371]
118364969: troponin T, slow skeletal muscle-like [K10372]
tnnt1 (118384322): troponin T, slow skeletal muscle isoform X3 [K10372]
118364508: tropomyosin alpha-3 chain-like isoform X1 [K10373]
118367549: tropomyosin alpha-3 chain-like isoform X1 [K10373]
118396717: tropomyosin alpha-1 chain isoform X1 [K10373]
118401222: tropomyosin alpha-1 chain-like isoform X1 [K10373]
tpm2 (118372055): tropomyosin beta chain isoform X1 [K10374]
tpm4a (118375116): tropomyosin 4a isoform X1 [K10375]
118388865: tropomyosin alpha-1 chain isoform X1 [K10375]
118401752: tropomyosin alpha-1 chain-like isoform X1 [K10375]
tubg1 (118365285): tubulin gamma-1 chain [K10389]
118370811: tubulin gamma-1 chain-like [K10389]
tubd1 (118397485): tubulin delta chain isoform X1 [K10390]
tube1 (118386807): tubulin epsilon chain isoform X1 [K10391]
kif1b (118360990): kinesin-like protein KIF1B isoform X1 [K10392]
kif1aa (118374377): kinesin-like protein KIF1A [K10392]
118380532: kinesin-like protein KIF1A isoform X1 [K10392]
kif1ca (118382730): kinesin-like protein KIF1C [K10392]
118394465: kinesin-like protein KIF1A isoform X1 [K10392]
118402370: kinesin-like protein KIF1A isoform X1 [K10392]
118357821: kinesin-like protein KIF24 [K10393]
118376712: kinesin-like protein KIF2A [K10393]
118387826: kinesin-like protein KIF2A isoform X1 [K10393]
118393315: kinesin-like protein KIF2A isoform X1 [K10393]
118394651: kinesin-like protein KIF2C isoform X1 [K10393]
118402109: kinesin-like protein KIF2C isoform X1 [K10393]
118363918: kinesin-like protein KIF3A isoform X1 [K10394]
118375034: kinesin-like protein KIF3A isoform X1 [K10394]
kif4 (118385141): kinesin family member 4 [K10395]
118390338: chromosome-associated kinesin KIF4-like isoform X1 [K10395]
118360289: kinesin heavy chain-like [K10396; EC 5.6.1.3]
kif5aa (118361352): kinesin family member 5Aa isoform X1 [K10396; EC 5.6.1.3]
118361561: kinesin-1 heavy chain-like [K10396; EC 5.6.1.3]
kif5c (118366665): kinesin heavy chain [K10396; EC 5.6.1.3]
kif5ab (118374409): kinesin heavy chain isoform X1 [K10396; EC 5.6.1.3]
118374584: kinesin-1 heavy chain [K10396; EC 5.6.1.3]
118383662: kinesin heavy chain-like [K10396; EC 5.6.1.3]
118394929: kinesin-1 heavy chain isoform X1 [K10396; EC 5.6.1.3]
118399904: kinesin heavy chain-like isoform X1 [K10396; EC 5.6.1.3]
118401783: kinesin-1 heavy chain-like isoform X1 [K10396; EC 5.6.1.3]
kif9 (118372954): kinesin-like protein KIF9 isoform X1 [K10397]
kif6 (118402659): kinesin-like protein KIF6 isoform X1 [K10397]
118369796: kinesin-like protein KIF11-B [K10398]
118399551: kinesin-like protein KIF11 [K10398]
kif15 (118368244): kinesin-like protein KIF15-B [K10400]
118360198: kinesin-like protein KIF18A isoform X1 [K10401]
118393973: kinesin-like protein KIF18A isoform X1 [K10401]
118357485: kinesin-like protein KIF20B isoform X1 [K10402]
kif20ba (118363511): kinesin-like protein KIF20B [K10402]
118368245: kinesin-like protein KIF20B isoform X1 [K10402]
zgc:56231 (118372434): kinesin-like protein KIF20A isoform X1 [K10402]
kif20a (118385005): kinesin-like protein KIF20A [K10402]
118390481: LOW QUALITY PROTEIN: kinesin-like protein KIF20A [K10402]
118402692: kinesin-like protein KIF20B isoform X1 [K10402]
kif22 (118363917): kinesin-like protein KIF22 [K10403]
118368267: kinesin-like protein KIF26A isoform X1 [K10404]
kif26ba (118373344): kinesin-like protein KIF26B isoform X1 [K10404]
118378961: kinesin-like protein KIF26B [K10404]
118398446: kinesin-like protein KIF26B [K10404]
kif26aa (118398877): kinesin-like protein KIF26A isoform X1 [K10404]
kifc1 (118399296): kinesin-like protein KIFC1 isoform X1 [K10405; EC 5.6.1.4]
kifl (118357828): kinesin family member C2/C3 [K10406]
si:ch211-257p13.3 (118383040): kinesin-like protein KIFC3 [K10406]
118393640: kinesin-like protein KIFC3 isoform X1 [K10406]
118402975: kinesin-like protein KIFC3 isoform X1 [K10406]
118362597: kinesin light chain 1-like isoform X1 [K10407]
klc4 (118365077): kinesin light chain 4 isoform X1 [K10407]
118368217: kinesin light chain 1 isoform X1 [K10407]
118368921: kinesin light chain 2-like isoform X1 [K10407]
118369446: kinesin light chain 1-like isoform X1 [K10407]
118375084: kinesin light chain 2-like [K10407]
118384171: kinesin light chain 1-like [K10407]
118389123: kinesin light chain 1-like isoform X1 [K10407]
118397308: kinesin light chain 1-like [K10407]
118398538: kinesin light chain 1-like [K10407]
118357394: dynein axonemal heavy chain 9 [K10408]
dnah12 (118359593): dynein axonemal heavy chain 12 [K10408]
118364067: dynein axonemal heavy chain 5-like [K10408]
dnah3 (118366180): dynein axonemal heavy chain 3 [K10408]
118367563: LOW QUALITY PROTEIN: dynein axonemal heavy chain 7-like [K10408]
dnah5 (118367630): dynein axonemal heavy chain 5 isoform X1 [K10408]
118368055: dynein axonemal heavy chain 6-like [K10408]
dnah9l (118374668): dynein axonemal heavy chain 11 isoform X1 [K10408]
dnah2 (118379956): LOW QUALITY PROTEIN: dynein axonemal heavy chain 2 [K10408]
118382360: LOW QUALITY PROTEIN: dynein axonemal heavy chain 6-like [K10408]
118382633: LOW QUALITY PROTEIN: dynein axonemal heavy chain 5 [K10408]
118387096: dynein axonemal heavy chain 8-like isoform X1 [K10408]
dnah1 (118388405): dynein axonemal heavy chain 1 isoform X2 [K10408]
dnah10 (118393264): dynein axonemal heavy chain 10 [K10408]
118402731: LOW QUALITY PROTEIN: dynein axonemal heavy chain 17-like [K10408]
127925425: LOW QUALITY PROTEIN: dynein axonemal heavy chain 5-like [K10408]
dnai1.2 (118388185): dynein, axonemal, intermediate chain 1, paralog 2 [K10409]
dnali1 (118367359): axonemal dynein light intermediate polypeptide 1 [K10410]
dnal1 (118372796): dynein axonemal light chain 1 isoform X1 [K10411]
118364717: dynein axonemal light chain 4 [K10412]
118378026: dynein axonemal light chain 4 isoform X1 [K10412]
118384363: dynein axonemal light chain 4 [K10412]
dync1h1 (118362245): cytoplasmic dynein 1 heavy chain 1 [K10413]
dync2h1 (118394486): cytoplasmic dynein 2 heavy chain 1 isoform X1 [K10414]
118367076: dynein, cytoplasmic 1, intermediate chain 2a-like isoform X1 [K10415]
dync1i1 (118378930): cytoplasmic dynein 1 intermediate chain 1 isoform X1 [K10415]
118379028: dynein, cytoplasmic 1, intermediate chain 2a-like isoform X1 [K10415]
118386040: dynein, cytoplasmic 1, intermediate chain 2a isoform X1 [K10415]
118395033: dynein, cytoplasmic 1, intermediate chain 2a-like isoform X2 [K10415]
118397640: cytoplasmic dynein 1 intermediate chain 1 isoform X1 [K10415]
118358195: cytoplasmic dynein 1 light intermediate chain 2-like isoform X1 [K10416]
dync1li1 (118376185): cytoplasmic dynein 1 light intermediate chain 1 isoform X1 [K10416]
118393761: cytoplasmic dynein 1 light intermediate chain 2-like isoform X1 [K10416]
127924442: cytoplasmic dynein 1 light intermediate chain 1-like isoform X1 [K10416]
dync2li1 (118396750): cytoplasmic dynein 2 light intermediate chain 1 isoform X1 [K10417]
118364287: dynein light chain 2, cytoplasmic [K10418]
118371611: dynein light chain 1, cytoplasmic [K10418]
118381741: dynein light chain 2, cytoplasmic [K10418]
118393342: dynein light chain 1, cytoplasmic [K10418]
dynll2a (118397451): dynein, light chain, LC8-type 2a [K10418]
118376235: dynein light chain roadblock-type 2 [K10419]
dynlrb1 (118388884): dynein light chain roadblock-type 1 [K10419]
118395723: dynein light chain roadblock-type 2-like [K10419]
118362279: dynein light chain Tctex-type 1-like [K10420]
118366783: dynein light chain Tctex-type 1 [K10420]
118376410: dynein light chain Tctex-type 3-like [K10420]
dynlt1b (118387044): dynein light chain Tctex-type 1 [K10420]
118378333: dynactin subunit 2 [K10424]
dctn2 (118379211): dynactin subunit 2 [K10424]
118364468: dynactin subunit 3-like [K10425]
118367521: dynactin subunit 3-like [K10425]
118384079: dynactin subunit 4 isoform X1 [K10426]
dctn6 (118375077): dynactin subunit 6 [K10428]
dnai2b (118396775): dynein axonemal intermediate chain 2 [K11143]
cenpe (118357852): centromere-associated protein E isoform X1 [K11498]
118361041: troponin C, skeletal muscle isoform X1 [K12042]
118381478: troponin C, skeletal muscle-like [K12042]
118381479: troponin C, skeletal muscle-like [K12042]
118359290: troponin I, fast skeletal muscle-like isoform X1 [K12043]
118359291: troponin I, fast skeletal muscle-like [K12043]
118359292: troponin I, fast skeletal muscle-like [K12043]
118359294: troponin I, fast skeletal muscle-like [K12043]
118359295: troponin I, fast skeletal muscle-like [K12043]
118396476: troponin I, fast skeletal muscle-like isoform X2 [K12043]
tnni2a.2 (118396478): troponin I type 2a (skeletal, fast), tandem duplicate 2 isoform X1 [K12043]
118396479: troponin I, fast skeletal muscle-like [K12043]
118396480: troponin I, fast skeletal muscle-like [K12043]
118396482: troponin I, fast skeletal muscle-like [K12043]
127912208: troponin I, fast skeletal muscle-like [K12043]
127919411: troponin I, fast skeletal muscle-like [K12043]
127919412: troponin I, fast skeletal muscle-like [K12043]
127920755: troponin I, fast skeletal muscle-like [K12043]
127920764: troponin I, fast skeletal muscle-like [K12043]
127927500: troponin I, fast skeletal muscle-like [K12043]
127927501: troponin I, fast skeletal muscle-like isoform X1 [K12043]
127927502: troponin I, fast skeletal muscle-like [K12043]
118360245: troponin T, cardiac muscle-like [K12045]
tnnt2c (118365895): troponin T2c, cardiac [K12045]
118366217: troponin T, cardiac muscle-like [K12045]
118371658: troponin T, cardiac muscle isoforms-like [K12045]
118373079: troponin T, cardiac muscle isoforms-like [K12045]
118392325: troponin T, cardiac muscle-like [K12045]
tnnt2b (118399954): troponin T, cardiac muscle isoforms isoform X1 [K12045]
tnnt3a (118359289): troponin T type 3a (skeletal, fast) [K12046]
118383740: troponin T, fast skeletal muscle-like [K12046]
118396488: troponin T, fast skeletal muscle isoforms-like [K12046]
127920758: troponin T, fast skeletal muscle isoforms-like isoform X1 [K12046]
118357476: actin, aortic smooth muscle [K12313]
118368371: actin, aortic smooth muscle-like [K12313]
118362661: actin, alpha cardiac muscle 1 isoform X1 [K12314]
118364875: actin, alpha skeletal muscle 2 [K12314]
118368351: actin, alpha cardiac muscle-like [K12314]
118371006: actin, alpha skeletal muscle 2 [K12314]
118374398: actin, alpha skeletal muscle 2 [K12314]
118387109: actin, alpha cardiac muscle 1-like [K12314]
actc1a (118387156): actin, alpha cardiac muscle 1a [K12314]
118395979: actin, alpha cardiac muscle 1-like [K12314]
118398881: actin, alpha cardiac muscle [K12314]
acte1 (118400950): beta-actin-like protein 2 [K12314]
118402850: actin, alpha skeletal muscle 2 [K12314]
myo10l3 (118373298): LOW QUALITY PROTEIN: unconventional myosin-X [K12559]
118381929: LOW QUALITY PROTEIN: unconventional myosin-X-like [K12559]
118381930: LOW QUALITY PROTEIN: unconventional myosin-X-like [K12559]
118383701: unconventional myosin-X-like isoform X1 [K12559]
myo10 (118402419): unconventional myosin-X isoform X1 [K12559]
118395133: myosin light chain 1, cardiac muscle-like [K12749]
118401949: myosin light chain 1, cardiac muscle-like [K12749]
myl4 (118384757): myosin light chain 4 [K12750]
118385282: myosin light chain 4-like [K12750]
cmlc1 (118393577): cardiac myosin light chain-1 [K12750]
zgc:153867 (118360121): myosin light polypeptide 6 isoform X1 [K12751]
118372461: myosin light polypeptide 6 isoform X1 [K12751]
118377017: myosin light polypeptide 6-like [K12751]
118388563: myosin light polypeptide 6-like isoform X1 [K12751]
118388115: myosin light chain 5-like [K12753]
118373263: myosin regulatory light chain 2, atrial isoform [K12754]
118393456: myosin regulatory light chain 2, atrial isoform-like [K12754]
118388998: myosin regulatory light polypeptide 9 [K12755]
118400561: myosin regulatory light polypeptide 9-like [K12755]
118390039: myosin regulatory light chain 2, ventricular/cardiac muscle isoform-like [K12756]
118391111: myosin regulatory light chain 2, ventricular/cardiac muscle isoform-like [K12756]
118361496: myosin regulatory light polypeptide 9-like [K12757]
118373539: myosin regulatory light polypeptide 9 [K12757]
mylpfb (118364261): myosin regulatory light chain 2, skeletal muscle [K12758]
118372553: myosin regulatory light chain 11-like [K12758]
118372892: myosin regulatory light chain 2, skeletal muscle-like [K12758]
stard9 (118362881): StAR-related lipid transfer protein 9 [K16491]
118368082: StAR-related lipid transfer protein 9 [K16491]
118381963: LOW QUALITY PROTEIN: protein Hook homolog 3-like [K16536]
hook3 (118383272): protein Hook homolog 3 [K16536]
118358306: beta-centractin-like [K16575]
actr1b (118385447): actin related protein 1B [K16575]
118387415: beta-centractin [K16575]
118393169: beta-centractin-like isoform X1 [K16575]
118387077: actin-related protein 10-like isoform X1 [K16576]
118398418: actin-related protein 10-like [K16576]
kif23 (118396086): kinesin-like protein KIF23 [K17387]
127906139: kinesin-like protein KIF23 [K17387]
127921084: kinesin-like protein KIF23 [K17387]
118366619: unconventional myosin-XVI-like [K17481]
118372757: unconventional myosin-XVI isoform X1 [K17481]
118361203: myosin-7-like [K17751]
118361205: myosin-7-like [K17751]
118371591: myosin-7-like [K17751]
118371598: myosin-7-like [K17751]
118382747: myosin-7-like [K17751]
118394728: myosin-6 [K17751]
myh6 (118398867): myosin-6 [K17751]
118402689: myosin-7-like [K17751]
118362137: kinesin-like protein KIF13B isoform X1 [K17914]
118368481: kinesin-like protein KIF13B isoform X1 [K17914]
118378235: kinesin-like protein KIF13B [K17914]
118379916: kinesin-like protein KIF13B [K17914]
127920193: LOW QUALITY PROTEIN: kinesin-like protein KIF13A [K17914]
kif14 (118386750): kinesin-like protein KIF14 [K17915]
118365016: kinesin-like protein KIF16B isoform X1 [K17916]
118389151: kinesin-like protein KIF16B isoform X1 [K17916]
118402698: uncharacterized protein LOC118402698 isoform X1 [K17916]
kif25 (118387026): kinesin-like protein KIF25 isoform X1 [K18627]
118359970: kinesin-like protein kif7 isoform X1 [K18806]
118393919: kinesin-like protein kif7 isoform X1 [K18806]
118372839: kinesin-like protein KIF3B isoform X1 [K20196]
118374214: kinesin-like protein KIF3B isoform X1 [K20196]
118362865: kinesin-like protein KIF3B [K20197]
118374790: kinesin-like protein KIF3C isoform X1 [K20197]
118377243: kinesin-like protein KIF3B [K20197]
118378686: kinesin-like protein KIF3B [K20197]
kif17 (118400197): kinesin-like protein KIF17 isoform X1 [K20198]
118376826: unconventional myosin-VIIa-like [K21868]
118394461: unconventional myosin-VIIb-like [K21868]
118402367: unconventional myosin-VIIb-like [K21868]
118365924: kinesin-like protein KIF21A isoform X1 [K24185]
118381065: kinesin-like protein KIF21B [K24185]
118392263: kinesin-like protein KIF21A isoform X1 [K24185]
118395967: kinesin-like protein KIF21A isoform X1 [K24185]
118399921: kinesin-like protein KIF21B isoform X1 [K24185]
118400814: kinesin-like protein KIF21A isoform X1 [K24185]
118394032: kinesin-like protein KIF27 isoform X1 [K24186]
118357391: myosin heavy chain, fast skeletal muscle-like [K24220]
118358591: myosin heavy chain, fast skeletal muscle-like [K24220]
118361018: myosin-7-like isoform X1 [K24220]
118370712: LOW QUALITY PROTEIN: myosin heavy chain, fast skeletal muscle [K24220]
118378624: myosin heavy chain, fast skeletal muscle-like [K24220]
118379277: myosin heavy chain, fast skeletal muscle-like [K24220]
118380852: myosin heavy chain, fast skeletal muscle [K24220]
118382944: myosin heavy chain, fast skeletal muscle isoform X1 [K24220]
118383727: myosin heavy chain, fast skeletal muscle-like [K24220]
118383912: myosin heavy chain, fast skeletal muscle isoform X1 [K24220]
118387367: myosin heavy chain, fast skeletal muscle-like [K24220]
118388759: myosin heavy chain, fast skeletal muscle-like [K24220]
118401561: myosin heavy chain, fast skeletal muscle-like [K24220]
127910899: myosin heavy chain, fast skeletal muscle-like [K24220]
127931979: myosin heavy chain, fast skeletal muscle-like [K24220]
dnai3 (118385134): dynein axonemal intermediate chain 3 isoform X1 [K24722]
dnai4 (118375438): dynein axonemal intermediate chain 4 isoform X1 [K24723]
118358884: kinesin-associated protein 3 [K25388]
kifap3a (118379857): kinesin-associated protein 3 [K25388]
118401687: dynein light chain Tctex-type 5 [K25420]
dynlt5 (118394419): dynein light chain Tctex-type 5 [K25421]
118390631: unconventional myosin-XIX [K25838]
118373360: kinesin-like protein KIF19 isoform X1 [K26157]
kif19 (118402897): kinesin-like protein KIF19 [K26157]
